Glycine biosynthesis in Ferrimonas balearica DSM 9799

Class: Amino-acid biosynthesis. Proteins placed by automatic annotation (unreviewed entries).

Sub-pathway: glycine from L-serine
Step 1 of 1: glycine hydroxymethyltransferase (EC 2.1.2.1). Genes: glyA (Fbal_0829, E1SSY2)
  (6R)-5,10-methylene-5,6,7,8-tetrahydrofolate + glycine + H2O = (6S)-5,6,7,8-tetrahydrofolate + L-serine [RHEA:15481]
